Organism: Paractinoplanes atraurantiacus. Proteins placed by automatic annotation (unreviewed entries).

Sub-pathway: L-seryl-tRNA(Sec) from L-serine and tRNA(Sec)
Step 1 of 1: serine--tRNA ligase (EC 6.1.1.11). Genes: serS (SAMN05421748_119111, A0A285JDW0)
  tRNA(Ser) + L-serine + ATP = L-seryl-tRNA(Ser) + AMP + diphosphate + H(+) [RHEA:12292]
  tRNA(Sec) + L-serine + ATP = L-seryl-tRNA(Sec) + AMP + diphosphate + H(+) [RHEA:42580]

Sub-pathway: selenocysteinyl-tRNA(Sec) from L-seryl-tRNA(Sec) (bacterial route)
Step 1 of 1: L-seryl-tRNA(Sec) selenium transferase (EC 2.9.1.1). Genes: selA (SAMN05421748_14734, A0A285KLR2)
  L-seryl-tRNA(Sec) + selenophosphate + H(+) = L-selenocysteinyl-tRNA(Sec) + phosphate [RHEA:22728]

Pathway: selenocysteinyl-tRNA(Sec) biosynthesis (aminoacyl-trna biosynthesis) in Paractinoplanes atraurantiacus.
